Organism: Desulforhopalus singaporensis. Proteins placed by automatic annotation (unreviewed entries).

Member: D-alanine--D-alanine ligase (EC 6.3.2.4). Genes: ddl (SAMN05660330_00986, A0A1H0M500)
  2 D-alanine + ATP = D-alanyl-D-alanine + ADP + phosphate + H(+) [RHEA:11224]
Member: UDP-N-acetylmuramate dehydrogenase (EC 1.3.1.98). Genes: murB (SAMN05660330_03594, A0A1H0UK08)
  UDP-N-acetyl-alpha-D-muramate + NADP(+) = UDP-N-acetyl-3-O-(1-carboxyvinyl)-alpha-D-glucosamine + NADPH + H(+) [RHEA:12248]
Member: glutamate racemase (EC 5.1.1.3). Genes: murI (SAMN05660330_03072, A0A1H0TH74)
  L-glutamate = D-glutamate [RHEA:12813]
Member: UDP-N-acetylmuramoyl-L-alanine--D-glutamate ligase (EC 6.3.2.9). Genes: murD (SAMN05660330_03597, A0A1H0UK56)
  UDP-N-acetyl-alpha-D-muramoyl-L-alanine + D-glutamate + ATP = UDP-N-acetyl-alpha-D-muramoyl-L-alanyl-D-glutamate + ADP + phosphate + H(+) [RHEA:16429]
Member: UDP-N-acetylglucosamine 1-carboxyvinyltransferase (EC 2.5.1.7). Genes: murA (SAMN05660330_01181, A0A1H0MTK8)
  phosphoenolpyruvate + UDP-N-acetyl-alpha-D-glucosamine = UDP-N-acetyl-3-O-(1-carboxyvinyl)-alpha-D-glucosamine + phosphate [RHEA:18681]
Member: UDP-N-acetylmuramate--L-alanine ligase (EC 6.3.2.8). Genes: SAMN05660330_01559 (A0A1H0P3U5), murC (SAMN05660330_03595, A0A1H0UK07)
  UDP-N-acetyl-alpha-D-muramate + L-alanine + ATP = UDP-N-acetyl-alpha-D-muramoyl-L-alanine + ADP + phosphate + H(+) [RHEA:23372]
Member: UDP-N-acetylmuramoyl-L-alanyl-D-glutamate--2,6-diaminopimelate ligase (EC 6.3.2.13); UDP-N-acetylmuramoyl-tripeptide--D-alanyl-D-alanine ligase (EC 6.3.2.10). Genes: murF (SAMN05660330_03599, A0A1H0UKF4)
  UDP-N-acetyl-alpha-D-muramoyl-L-alanyl-D-glutamate + meso-2,6-diaminopimelate + ATP = UDP-N-acetyl-alpha-D-muramoyl-L-alanyl-gamma-D-glutamyl-meso-2,6-diaminopimelate + ADP + phosphate + H(+) [RHEA:23676]
  D-alanyl-D-alanine + UDP-N-acetyl-alpha-D-muramoyl-L-alanyl-gamma-D-glutamyl-meso-2,6-diaminopimelate + ATP = UDP-N-acetyl-alpha-D-muramoyl-L-alanyl-gamma-D-glutamyl-meso-2,6-diaminopimeloyl-D-alanyl-D-alanine + ADP + phosphate + H(+) [RHEA:28374]
Member: peptidoglycan glycosyltransferase (EC 2.4.99.28). Genes: SAMN05660330_00181 (A0A1H0J7S5), SAMN05660330_00207 (A0A1H0JAM8), rodA (SAMN05660330_02203, A0A1H0R743)
  [GlcNAc-(1->4)-Mur2Ac(oyl-L-Ala-gamma-D-Glu-L-Lys-D-Ala-D-Ala)](n)-di-trans,octa-cis-undecaprenyl diphosphate + beta-D-GlcNAc-(1->4)-Mur2Ac(oyl-L-Ala-gamma-D-Glu-L-Lys-D-Ala-D-Ala)-di-trans,octa-cis-undecaprenyl diphosphate = [GlcNAc-(1->4)-Mur2Ac(oyl-L-Ala-gamma-D-Glu-L-Lys-D-Ala-D-Ala)](n+1)-di-trans,octa-cis-undecaprenyl diphosphate + di-trans,octa-cis-undecaprenyl diphosphate + H(+) [RHEA:23708]
Member: phospho-N-acetylmuramoyl-pentapeptide-transferase (EC 2.7.8.13). Genes: mraY (SAMN05660330_03598, A0A1H0UK41)
  UDP-N-acetyl-alpha-D-muramoyl-L-alanyl-gamma-D-glutamyl-meso-2,6-diaminopimeloyl-D-alanyl-D-alanine + di-trans,octa-cis-undecaprenyl phosphate = di-trans,octa-cis-undecaprenyl diphospho-N-acetyl-alpha-D-muramoyl-L-alanyl-D-glutamyl-meso-2,6-diaminopimeloyl-D-alanyl-D-alanine + UMP [RHEA:28386]
Member: undecaprenyldiphospho-muramoylpentapeptide beta-N-acetylglucosaminyltransferase (EC 2.4.1.227). Genes: murG (SAMN05660330_03596, A0A1H0UK09)
  di-trans,octa-cis-undecaprenyl diphospho-N-acetyl-alpha-D-muramoyl-L-alanyl-D-glutamyl-meso-2,6-diaminopimeloyl-D-alanyl-D-alanine + UDP-N-acetyl-alpha-D-glucosamine = di-trans,octa-cis-undecaprenyl diphospho-[N-acetyl-alpha-D-glucosaminyl-(1->4)]-N-acetyl-alpha-D-muramoyl-L-alanyl-D-glutamyl-meso-2,6-diaminopimeloyl-D-alanyl-D-alanine + UDP + H(+) [RHEA:31227]
Other members. Genes: SAMN05660330_00450 (A0A1H0KCT4), murJ (SAMN05660330_01774, A0A1H0PUP0)

Pathway: peptidoglycan biosynthesis (cell wall biogenesis) in Desulforhopalus singaporensis.
